Fatty acid beta-oxidation in Thermus thermamylovorans

Class: Lipid metabolism. Proteins placed by automatic annotation (unreviewed entries).

Member: 3-hydroxyacyl-CoA dehydrogenase (EC 1.1.1.35). Genes: ETP66_04170 (A0A4Q9B4V4)
  a (3S)-3-hydroxyacyl-CoA + NAD(+) = a 3-oxoacyl-CoA + NADH + H(+) [RHEA:22432]
